MapMan bin: Photosynthesis > photophosphorylation > chlororespiration > NADH dehydrogenase-like (NDH) complex > lumen subcomplex L > component PnsL3/PQL2
Species: Zea mays
Database: MapMan bin assignment (PLAZA 5.0)
Identifier: 1.1.8.1.4.3
Parent bin: Photosynthesis > photophosphorylation > chlororespiration > NADH dehydrogenase-like (NDH) complex > lumen subcomplex L

Genes assigned to this bin (1):
- LOC100273120 (oxygen evolving enhancer protein 3 containing protein)
